Heme A biosynthesis in Pseudooceanicola batsensis HTCC2597

Class: Porphyrin-containing compound metabolism. Proteins placed by automatic annotation (unreviewed entries).

Sub-pathway: heme A from heme O
Step 1 of 1: heme a synthase (EC 1.17.99.9). Genes: ctaA (OB2597_02907, A3TXH5)
  Fe(II)-heme o + 2 A + H2O = Fe(II)-heme a + 2 AH2 [RHEA:63388]
